Isoleucine, leucine, valine biosynthesis in Arcticibacterium luteifluviistationis SM1504T

Genome GCF_003258705.1 (Bacteroidota); 10 of 11 orthologous groups present.

- IlvA, Threonine deaminase (COG1171; EC 4.3.1.19): DJ013_RS17680 (WP_111373269.1, 415 aa), DJ013_RS21865 (WP_111374054.1, 321 aa)
- IlvB, Acetolactate synthase large subunit (COG0028; EC 2.2.1.6): DJ013_RS09865 (WP_111371653.1, 546 aa), DJ013_RS10165 (WP_111371709.1, 579 aa), DJ013_RS17655 (WP_111373265.1, 579 aa)
- IlvH, Acetolactate synthase small subunit (COG0440; EC 2.2.1.6): DJ013_RS17665 (WP_111373266.1, 178 aa)
- IlvC, Ketol-acid reductoisomerase (COG0059; EC 1.1.1.86): DJ013_RS17675 (WP_111373268.1, 347 aa)
- IlvD, Dihydroxyacid dehydratase (COG0129; EC 4.2.1.9): DJ013_RS17650 (WP_111373264.1, 561 aa), DJ013_RS19535 (WP_111373612.1, 575 aa)
- LeuA, Isopropylmalate synthase (COG0119; EC 2.3.3.13): DJ013_RS02175 (WP_111370148.1, 560 aa), DJ013_RS15430 (WP_111372845.1, 385 aa), DJ013_RS16905 (WP_229201228.1, 510 aa)
- LeuC, 3-isopropylmalate dehydratase large subunit (COG0065; EC 4.2.1.33): DJ013_RS16915 (WP_111373130.1, 465 aa)
- LeuD, 3-isopropylmalate dehydratase small subunit (COG0066; EC 4.2.1.33): DJ013_RS16910 (WP_111373129.1, 198 aa)
- IlvE, Branched-chain amino acid aminotransferase (COG0115; EC 2.6.1.42): DJ013_RS06125 (WP_111370868.1, 355 aa), DJ013_RS18760 (WP_111373466.1, 275 aa), DJ013_RS21295 (WP_111373949.1, 203 aa)
- AspB, Alanine aminotransferase (COG0436; EC 2.6.1.2): DJ013_RS03015 (WP_111370296.1, 411 aa), DJ013_RS15660 (WP_111372891.1, 400 aa)
Not found in this genome: TyrB (COG1448)
